Pathway: Protein export - Jonesia denitrificans
KEGG pathway jde03060
Organism: Jonesia denitrificans (Prokaryotes > Bacteria > Actinomycetota > Jonesia)
Derived from the reference map by orthology, which does not show that the pathway is active here.
Class: Genetic Information Processing > Folding, sorting and degradation

## Genes
- Jden_0607: preprotein translocase, SecY subunit [K03076]
- Jden_0574: preprotein translocase, SecE subunit [K03073]
- Jden_1259: preprotein translocase, SecG subunit [K03075]
- Jden_1366: protein-export membrane protein SecD [K03072]
- Jden_1365: protein-export membrane protein SecF [K03074]
- Jden_1367: preprotein translocase, YajC subunit [K03210]
- Jden_2555: 60 kDa inner membrane insertion protein [K03217]
- Jden_1822: preprotein translocase, SecA subunit [K03070; EC 7.4.2.8]
- Jden_0983: signal recognition particle protein [K03106; EC 3.6.5.4]
- ffs (Jden_R0011): SRP RNA; RNA component of signal recognitionparti cle [K01983]
- Jden_0979: signal recognition particle-docking protein FtsY [K03110]
- Jden_1290: twin-arginine translocation protein, TatA/E family subunit [K03116]
- Jden_0814: sec-independent translocase [K03117]
- Jden_1291: Sec-independent protein translocase, TatC subunit [K03118]
- Jden_0990: signal peptidase I [K03100; EC 3.4.21.89]
- Jden_1083: lipoprotein signal peptidase [K03101; EC 3.4.23.36]
